# DNA damage response > nucleotide excision repair (NER) > multi-functional TFIIh complex > CAK kinase module > cyclin subunit

Organism: Actinidia chinensis
Source: MapMan bin assignment (PLAZA 5.0)

Genes assigned to this bin (1):
- Actinidia03321

Identifier: 14.6.3.1.2
Parent bin: DNA damage response > nucleotide excision repair (NER) > multi-functional TFIIh complex > CAK kinase module
